Organism: Tricholaema leucomelas. Proteins placed by automatic annotation (unreviewed entries).

Other members. Genes: Cox7c (TRILEU_R05831, A0A852IE09), Cox5a (TRILEU_R05050, A0A852IP14), Cox4i1 (TRILEU_R14392, A0A852J394), Cox7b (TRILEU_R00055, A0A852JB96), Cox6a1 (TRILEU_R04878, A0A852JG14)

Pathway: oxidative phosphorylation (energy metabolism) in Tricholaema leucomelas.
